# DNA damage response > mismatch repair (MMR)

Organism: Chara braunii
Source: MapMan bin assignment (PLAZA 5.0)

DNA damage response > mismatch repair (MMR) > MSH2-x mismatch repair heterodimer components (3):
CBR_g24047, CBR_g38458, CBR_g41117

DNA damage response > mismatch repair (MMR) > MLH1-PMS1 heterodimer (2):
CBR_g11107, CBR_g46895

Identifier: 14.7
Parent bin: DNA damage response
Child terms with annotated genes: DNA damage response > mismatch repair (MMR) > MSH2-x mismatch repair heterodimer components (3); DNA damage response > mismatch repair (MMR) > MLH1-PMS1 heterodimer (2)
